Murein Recycling in Legionella spiritensis Mt St Helens 9
Subsystem of EMBL GEMs Legionella spiritensis Mt St Helens 9, a genome-scale metabolic model of Legionella spiritensis Mt St Helens 9. It holds 23 reactions and 16 genes.
The model file names no subsystems; reactions are grouped by the subsystem or pathway that their identifiers have in BiGG, VMH, KEGG or MetaCyc, so a group may be only a fragment of its pathway.

1. Murein D,D-endopeptidase (murein5px4p) (periplasm)
   H2O + Two disacharide linked murein units, pentapeptide crosslinked tetrapeptide (A2pm->D-ala) (middle of chain) => Two linked disacharide pentapeptide and tetrapeptide murein units (uncrosslinked, middle of chain)  (periplasm)
   Genes: WP_058482734.1

2. Murein D,D-endopeptidase (murein4px4px4p) (periplasm)
   H2O + Three disacharide linked murein units (tetrapeptide crosslinked tetrapeptide (A2pm->D-ala) & tetrapeptide corsslinked tetrapeptide (A2pm->D-ala)) (middle of chain) => Three disacharide linked murein units (tetrapeptide crosslinked tetrapeptide (A2pm->D-ala), one uncrosslinked tetrapaptide) (middle of chain)  (periplasm)
   Genes: WP_058482734.1

3. Murein lytic transglycosylase (murein4px4p4p) (periplasm)
   Three disacharide linked murein units (tetrapeptide crosslinked tetrapeptide (A2pm->D-ala), one uncrosslinked tetrapaptide) (middle of chain) => N-Acetyl-D-glucosamine(anhydrous)N-Acetylmuramyl-tetrapeptide + Two disacharide linked murein units, tetrapeptide corsslinked tetrapeptide (A2pm->D-ala) (middle of chain)  (periplasm)
   Genes: WP_058482351.1 or WP_058482593.1 or WP_058482725.1 or WP_058483279.1 or WP_058483821.1

4. N-Acetyl-D-glucosamine(anhydrous)N-Acetylmuramyl-tetrapeptide amidase (periplasm)
   N-Acetyl-D-glucosamine(anhydrous)N-Acetylmuramyl-tetrapeptide + H2O => L-alanine-D-glutamate-meso-2,6-diaminoheptanedioate-D-alanine + N-Acetyl-D-glucosamine(anhydrous)N-Acetylmuramic acid  (periplasm)
   Genes: WP_058483121.1

5. Tetrapeptide (LalaDgluMdapDala) transport via ABC system (periplasm)
   ATP [cytosol] + H2O [cytosol] + L-alanine-D-glutamate-meso-2,6-diaminoheptanedioate-D-alanine [periplasm] => L-alanine-D-glutamate-meso-2,6-diaminoheptanedioate-D-alanine [cytosol] + ADP [cytosol] + H+ [cytosol] + Phosphate [cytosol]

6. UDP-N-acetylmuramate:L-alanyl-gamma-D-glutamyl-meso-diaminopimelate-D-alanine ligase
   L-alanine-D-glutamate-meso-2,6-diaminoheptanedioate-D-alanine + ATP + UDP-N-acetylmuramate => ADP + H+ + Phosphate + UDP-N-acetylmuramoyl-L-alanyl-D-gamma-glutamyl-meso-2,6-diaminopimelate-D-alanine  (cytosol)
   Genes: WP_058482431.1

7. UDP-N-acetylmuramoyl-L-alanyl-D-gamma-glutamyl-meso-2,6-diaminopimelate-D-alanine L,D-carboxypeptidase
   H2O + UDP-N-acetylmuramoyl-L-alanyl-D-gamma-glutamyl-meso-2,6-diaminopimelate-D-alanine => D-Alanine + UDP-N-acetylmuramoyl-L-alanyl-D-gamma-glutamyl-meso-2,6-diaminopimelate  (cytosol)

8. GlcNAc-anhMurNAc transport in via proton symport (periplasm)
   N-Acetyl-D-glucosamine(anhydrous)N-Acetylmuramic acid [periplasm] + H+ [periplasm] => N-Acetyl-D-glucosamine(anhydrous)N-Acetylmuramic acid [cytosol] + H+ [cytosol]
   Genes: WP_058484481.1

9. N-Acetyl-D-glucosamine(anhydrous)N-Acetylmuramyl beta -1,4-N-acetylglucosaminidase
   N-Acetyl-D-glucosamine(anhydrous)N-Acetylmuramic acid + H2O => N-Acetyl-D-glucosamine + 1,6-anhydrous-N-Acetylmuramate  (cytosol)

10. N-acetylglucosamine kinase, EC 2.7.1.59
   N-Acetyl-D-glucosamine + ATP => N-Acetyl-D-glucosamine 6-phosphate + ADP + H+  (cytosol)

11. 1,6-anhydrous-N-Acetylmuramate kinase
   1,6-anhydrous-N-Acetylmuramate + ATP + H2O => N-acetylmuramate 6-phosphate + ADP + H+  (cytosol)
   Genes: WP_058483467.1

12. GlcNAc-anhMurNAc tetrapeptide transport in via proton symport (periplasm)
   N-Acetyl-D-glucosamine(anhydrous)N-Acetylmuramyl-tetrapeptide [periplasm] + H+ [periplasm] => N-Acetyl-D-glucosamine(anhydrous)N-Acetylmuramyl-tetrapeptide [cytosol] + H+ [cytosol]
   Genes: WP_058484481.1

13. N-Acetyl-D-glucosamine(anhydrous)N-Acetylmuramyl-tetrapeptide amidase
   N-Acetyl-D-glucosamine(anhydrous)N-Acetylmuramyl-tetrapeptide + H2O => L-alanine-D-glutamate-meso-2,6-diaminoheptanedioate-D-alanine + N-Acetyl-D-glucosamine(anhydrous)N-Acetylmuramic acid  (cytosol)

14. Murein D,D-endopeptidase (murein4px4p) (periplasm)
   H2O + Two disacharide linked murein units, tetrapeptide corsslinked tetrapeptide (A2pm->D-ala) (middle of chain) => Two linked disacharide tetrapeptide murein units (uncrosslinked, middle of chain)  (periplasm)
   Genes: WP_058482734.1

15. Murein lytic transglycosylase (murein4p4p) (periplasm)
   Two linked disacharide tetrapeptide murein units (uncrosslinked, middle of chain) => 2 N-Acetyl-D-glucosamine(anhydrous)N-Acetylmuramyl-tetrapeptide  (periplasm)
   Genes: WP_058482351.1 or WP_058482593.1 or WP_058482725.1 or WP_058483279.1 or WP_058483821.1

16. Murein L,D-endopeptidase (murein5px3p) (periplasm)
   H2O + Two disacharide linked murein units, pentapeptide corsslinked tripeptide (A2pm->A2pm) (middle of chain) => Two linked disacharide pentapeptide and tripeptide murein units (uncrosslinked, middle of chain)  (periplasm)
   Genes: WP_058482251.1 or WP_058482435.1 or WP_058482655.1 or WP_058483134.1 or WP_058483135.1 or WP_082642737.1

17. Murein lytic transglycosylase (murein4p3p) (periplasm)
   Two linked disacharide tetrapeptide and tripeptide murein units (uncrosslinked, middle of chain) => N-Acetyl-D-glucosamine(anhydrous)N-Acetylmuramyl-tripeptide + N-Acetyl-D-glucosamine(anhydrous)N-Acetylmuramyl-tetrapeptide  (periplasm)
   Genes: WP_058482351.1 or WP_058482593.1 or WP_058482725.1 or WP_058483279.1 or WP_058483821.1

18. N-Acetyl-D-glucosamine(anhydrous)N-Acetylmuramyl-tripeptide amidase (periplasm)
   N-Acetyl-D-glucosamine(anhydrous)N-Acetylmuramyl-tripeptide + H2O => L-alanine-D-glutamate-meso-2,6-diaminoheptanedioate + N-Acetyl-D-glucosamine(anhydrous)N-Acetylmuramic acid  (periplasm)
   Genes: WP_058483121.1

19. Tripeptide (LalaDgluMdap) transport via ABC system (periplasm)
   ATP [cytosol] + H2O [cytosol] + L-alanine-D-glutamate-meso-2,6-diaminoheptanedioate [periplasm] => L-alanine-D-glutamate-meso-2,6-diaminoheptanedioate [cytosol] + ADP [cytosol] + H+ [cytosol] + Phosphate [cytosol]

20. UDP-N-acetylmuramate:L-alanyl-gamma-D-glutamyl-meso-diaminopimelate ligase
   L-alanine-D-glutamate-meso-2,6-diaminoheptanedioate + ATP + UDP-N-acetylmuramate => ADP + H+ + Phosphate + UDP-N-acetylmuramoyl-L-alanyl-D-gamma-glutamyl-meso-2,6-diaminopimelate  (cytosol)
   Genes: WP_058482431.1

21. GlcNAc-anhMurNAc tripeptide transport in via proton symport (periplasm)
   N-Acetyl-D-glucosamine(anhydrous)N-Acetylmuramyl-tripeptide [periplasm] + H+ [periplasm] => N-Acetyl-D-glucosamine(anhydrous)N-Acetylmuramyl-tripeptide [cytosol] + H+ [cytosol]
   Genes: WP_058484481.1

22. N-Acetyl-D-glucosamine(anhydrous)N-Acetylmuramyl-tripeptide amidase
   N-Acetyl-D-glucosamine(anhydrous)N-Acetylmuramyl-tripeptide + H2O => L-alanine-D-glutamate-meso-2,6-diaminoheptanedioate + N-Acetyl-D-glucosamine(anhydrous)N-Acetylmuramic acid  (cytosol)

23. Murein lytic transglycosylase (murein3p3p) (periplasm)
   Two linked disacharide tripeptide murein units (uncrosslinked, middle of chain) => 2 N-Acetyl-D-glucosamine(anhydrous)N-Acetylmuramyl-tripeptide  (periplasm)
   Genes: WP_058482351.1 or WP_058482593.1 or WP_058482725.1 or WP_058483279.1 or WP_058483821.1

Genes: WP_058483121.1, WP_058484481.1, WP_058483467.1, WP_058482734.1, WP_058482251.1, WP_058482435.1, WP_058482655.1, WP_058483134.1, WP_058483135.1, WP_082642737.1, WP_058482351.1, WP_058482593.1, WP_058482725.1, WP_058483279.1, WP_058483821.1, WP_058482431.1